Thymidylate biosynthesis in Lactiplantibacillus plantarum ZJ316

Genome GCF_000338115.2 (Bacilli); 5 of 7 orthologous groups present.

- NrdD, Anaerobic ribonucleoside-triphosphate reductase (COG1328; EC 1.1.98.6): ZJ316_RS13405 (WP_003644788.1, 740 aa)
- Dut, dUTP pyrophosphatase (dUTPase) (COG0756; EC 3.6.1.23): ZJ316_RS03565 (WP_003640928.1, 178 aa)
- Dut2, Dimeric dUTPase (COG4508; EC 3.6.1.23): ZJ316_RS07635 (WP_003645168.1, 179 aa)
- ThyA, Thymidylate synthase (COG0207; EC 2.1.1.45): ZJ316_RS08860 (WP_003640579.1, 316 aa)
- Tmk, Thymidylate kinase (COG0125; EC 2.7.4.9): ZJ316_RS03720 (WP_016510978.1, 221 aa)
Not found in this genome: Dcd (COG0717), ThyX (COG1351)
